EMBL GEMs Agrococcus lahaulensis DSM 17612: Lipids
Organism: Agrococcus lahaulensis DSM 17612
4 reactions and 3 genes.
The model file names no subsystems; reactions are grouped by the subsystem or pathway that their identifiers have in BiGG, VMH, KEGG or MetaCyc, so a group may be only a fragment of its pathway.

- Acetyl-CoA + Decanoyl CoA <-> 3-Oxododecanoyl-CoA + CoA in the cytosol. Acetyl CoA C acyltransferase  decanoyl CoA (EC 2.3.1.16), encoded by WP_026373147.1.
- Acetyl-CoA + Dodecanoyl CoA n C120CoA <-> 3-Oxotetradecanoyl-CoA + CoA in the cytosol. Acetyl CoA C acyltransferase  dodecanoyl CoA, encoded by WP_026373147.1.
- NAD+ + Decanoyl CoA <-> Trans-Dec-2-enoyl-CoA + H+ + NADH in the cytosol. Acyl CoA dehydrogenase  decanoyl CoA (EC 1.1.1, 1.3.99.3), encoded by WP_026373148.1 or WP_051222655.1.
- NAD+ + Dodecanoyl CoA n C120CoA <-> H+ + NADH + Trans Dodec 2 enoyl CoA in the cytosol. Acyl CoA dehydrogenase  dodecanoyl CoA, encoded by WP_026373148.1 or WP_051222655.1.